Fatty acid beta-oxidation in Pseudonocardia benzenivorans CB1190

Class: Lipid metabolism. Proteins placed by automatic annotation (unreviewed entries).

Member: 3-hydroxyacyl-CoA dehydrogenase (EC 1.1.1.35). Genes: Psed_6773 (F2L6F9), Psed_0649 (F4CTV3)
  a (3S)-3-hydroxyacyl-CoA + NAD(+) = a 3-oxoacyl-CoA + NADH + H(+) [RHEA:22432]
